(R)-pantothenate biosynthesis in Streptomyces benahoarensis

Class: Cofactor biosynthesis. Proteins placed by automatic annotation (unreviewed entries).

Sub-pathway: (R)-pantoate from 3-methyl-2-oxobutanoate
Step 1 of 2: 3-methyl-2-oxobutanoate hydroxymethyltransferase (EC 2.1.2.11). Genes: panB (FNZ23_11985, A0A553ZK40)
  (6R)-5,10-methylene-5,6,7,8-tetrahydrofolate + 3-methyl-2-oxobutanoate + H2O = 2-dehydropantoate + (6S)-5,6,7,8-tetrahydrofolate [RHEA:11824]
Step 2 of 2: 2-dehydropantoate 2-reductase (EC 1.1.1.169). Genes: FNZ23_14020 (A0A553ZFR1)
  (R)-pantoate + NADP(+) = 2-dehydropantoate + NADPH + H(+) [RHEA:16233]

Sub-pathway: (R)-pantothenate from (R)-pantoate and beta-alanine
Step 1 of 1: pantoate--beta-alanine ligase (AMP-forming) (EC 6.3.2.1). Genes: FNZ23_28540 (A0A553XWA6)
  (R)-pantoate + beta-alanine + ATP = (R)-pantothenate + AMP + diphosphate + H(+) [RHEA:10912]
